EMBL GEMs Sinomonas mesophila MPKL 26: Murein Biosynthesis
Organism: Sinomonas mesophila MPKL 26
12 reactions and 4 genes.
The model file names no subsystems; reactions are grouped by the subsystem or pathway that their identifiers have in BiGG, VMH, KEGG or MetaCyc, so a group may be only a fragment of its pathway.

reaction | equation | compartment | EC | gene rule | PMID
N-Acetylneuraminate pyruvate-lyase | N-Acetyl-D-mannosamine + H2O + Phosphoenolpyruvate → N-Acetylneuraminate + Phosphate | cytosol | 2.5.1.56 | - | -
Murein D,D-carboxypeptidase (murein5p3p) (periplasm) | H2O + Two linked disacharide pentapeptide and tripeptide murein units (uncrosslinked, middle of chain) → D-Alanine + Two linked disacharide tetrapeptide and tripeptide murein units (uncrosslinked, middle of chain) | periplasm | 3.4.16.4 | WP_077488268.1 | -
Murein polymerizing transglycosylase | 2 Undecaprenyl-diphospho-N-acetylmuramoyl-(N-acetylglucosamine)-L-ala-D-glu-meso-2,6-diaminopimeloyl-D-ala-D-ala [cytosol] → 2 H+ [cytosol] + 2 Undecaprenyl diphosphate [cytosol] + Two linked disacharide pentapeptide murein units (uncrosslinked, middle of chain) [periplasm] | several | - | WP_077488133.1 or WP_077488998.1 or WP_077490772.1 | -
Murein crosslinking transpeptidase 1A:(A2pm->D-ala) (periplasm) | Two linked disacharide pentapeptide murein units (uncrosslinked, middle of chain) → D-Alanine + Two disacharide linked murein units, pentapeptide crosslinked tetrapeptide (A2pm->D-ala) (middle of chain) | periplasm | - | WP_077488133.1 or WP_077488998.1 | -
Murein D,D-carboxypeptidase (murein5px4p) (periplasm) | H2O + Two disacharide linked murein units, pentapeptide crosslinked tetrapeptide (A2pm->D-ala) (middle of chain) → D-Alanine + Two disacharide linked murein units, tetrapeptide corsslinked tetrapeptide (A2pm->D-ala) (middle of chain) | periplasm | 3.4.16.4 | WP_077488268.1 | -
Murein crosslinking transpeptidase 1B:(A2pm->A2pm) (periplasm) | Two linked disacharide pentapeptide murein units (uncrosslinked, middle of chain) → D-Alanyl-D-alanine + Two disacharide linked murein units, pentapeptide corsslinked tripeptide (A2pm->A2pm) (middle of chain) | periplasm | - | WP_077488133.1 or WP_077488998.1 | -
Murein D,D-carboxypeptidase (murein5p5p) (periplasm) | H2O + Two linked disacharide pentapeptide murein units (uncrosslinked, middle of chain) → D-Alanine + Two linked disacharide pentapeptide and tetrapeptide murein units (uncrosslinked, middle of chain) | periplasm | 3.4.16.4 | WP_077488268.1 | -
Murein D,D-carboxypeptidase (murein5p4p) (periplasm) | H2O + Two linked disacharide pentapeptide and tetrapeptide murein units (uncrosslinked, middle of chain) → D-Alanine + Two linked disacharide tetrapeptide murein units (uncrosslinked, middle of chain) | periplasm | 3.4.16.4 | WP_077488268.1 | -
Murein L,D-carboxypeptidase (murein4p4p) (periplasm) | H2O + Two linked disacharide tetrapeptide murein units (uncrosslinked, middle of chain) → D-Alanine + Two linked disacharide tetrapeptide and tripeptide murein units (uncrosslinked, middle of chain) | periplasm | 3.4.17.13 | - | -
Murein polymerizing transglycosylase 2 (three linked units) | Undecaprenyl-diphospho-N-acetylmuramoyl-(N-acetylglucosamine)-L-ala-D-glu-meso-2,6-diaminopimeloyl-D-ala-D-ala [cytosol] + Two linked disacharide pentapeptide murein units (uncrosslinked, middle of chain) [periplasm] → H+ [cytosol] + Undecaprenyl diphosphate [cytosol] + Three linked disacharide pentapeptide murein units (uncrosslinked, middle of chain) [periplasm] | several | - | WP_077488998.1 | -
Murein crosslinking transpeptidase 1A:(A2pm->D-ala) (periplasm) | Three linked disacharide pentapeptide murein units (uncrosslinked, middle of chain) → 2 D-Alanine + Three disacharide linked murein units (pentapeptide crosslinked tetrapeptide (A2pm->D-ala) tetrapeptide corsslinked tetrapeptide (A2pm->D-ala)) (middle of chain) | periplasm | - | WP_077488133.1 or WP_077488998.1 | -
Murein D,D-carboxypeptidase (murein5px4px4p) (periplasm) | H2O + Three disacharide linked murein units (pentapeptide crosslinked tetrapeptide (A2pm->D-ala) tetrapeptide corsslinked tetrapeptide (A2pm->D-ala)) (middle of chain) → D-Alanine + Three disacharide linked murein units (tetrapeptide crosslinked tetrapeptide (A2pm->D-ala) & tetrapeptide corsslinked tetrapeptide (A2pm->D-ala)) (middle of chain) | periplasm | 3.4.16.4 | WP_077488268.1 | -

Genes: WP_077488133.1, WP_077488998.1, WP_077488268.1, WP_077490772.1